Pyruvate metabolism - Perognathus longimembris pacificus (Pacific pocket mouse)
KEGG pathway plop00620
Organism: Perognathus longimembris pacificus (Pacific pocket mouse) (Eukaryotes > Animals > Mammals > Rodents)
Derived from the reference map by orthology, which does not show that the pathway is active here.
Class: Metabolism > Carbohydrate metabolism

[Pyruvate oxidation, pyruvate => acetyl-CoA (module M00307, complete in this genome)]
Step 1: Pyruvate + Thiamin diphosphate => 2-(alpha-Hydroxyethyl)thiamine diphosphate. Pyruvate + Thiamin diphosphate <=> 2-(alpha-Hydroxyethyl)thiamine diphosphate + CO2 (R00014, EC 1.2.4.1). Catalysed by pyruvate dehydrogenase E1 component subunit alpha: Pdha2 (125341583), Pdha1 (125343333); pyruvate dehydrogenase E1 component subunit beta: Pdhb (125358684).
Step 2: 2-(alpha-Hydroxyethyl)thiamine diphosphate + Enzyme N6-(lipoyl)lysine <=> [Dihydrolipoyllysine-residue acetyltransferase] S-acetyldihydrolipoyllysine + Thiamin diphosphate (R03270, EC 1.2.4.1). Catalysed by pyruvate dehydrogenase E1 component subunit alpha: Pdha2, Pdha1; pyruvate dehydrogenase E1 component subunit beta: Pdhb.
Step 3: [Dihydrolipoyllysine-residue acetyltransferase] S-acetyldihydrolipoyllysine <=> Acetyl-CoA + Enzyme N6-(dihydrolipoyl)lysine. Acetyl-CoA + Enzyme N6-(dihydrolipoyl)lysine <=> CoA + [Dihydrolipoyllysine-residue acetyltransferase] S-acetyldihydrolipoyllysine (R02569, EC 2.3.1.12). Catalysed by pyruvate dehydrogenase E2 component (dihydrolipoyllysine-residue acetyltransferase): 125342378, Dlat (125349575).
Alternative to steps 1-3: Pyruvate => Acetyl-CoA. Pyruvate + CoA + NAD+ <=> Acetyl-CoA + CO2 + NADH + H+ (R00209, EC 1.2.1.104). Catalysed by pyruvate dehydrogenase E1 component subunit alpha: Pdha2, Pdha1; pyruvate dehydrogenase E1 component subunit beta: Pdhb; dihydrolipoyl dehydrogenase: Dld (125346880); pyruvate dehydrogenase E2 component (dihydrolipoyllysine-residue acetyltransferase): 125342378, Dlat.
Step 4: Enzyme N6-(dihydrolipoyl)lysine <=> Enzyme N6-(lipoyl)lysine. Enzyme N6-(dihydrolipoyl)lysine + NAD+ <=> Enzyme N6-(lipoyl)lysine + NADH + H+ (R07618, EC 1.8.1.4). Catalysed by dihydrolipoyl dehydrogenase: Dld.

[Further reactions]
(S)-Malate <=> Pyruvate + CO2. (S)-Malate + NADP+ <=> Pyruvate + CO2 + NADPH + H+ (R00216, EC 1.1.1.40). Catalysed by malate dehydrogenase (oxaloacetate-decarboxylating)(NADP+): Me1 (125357019), Me3 (125361760).
Oxaloacetate <=> (S)-Malate. (S)-Malate + NAD+ <=> Oxaloacetate + NADH + H+ (R00342, EC 1.1.1.37). Catalysed by malate dehydrogenase: Mdh1 (125356249); malate dehydrogenase: Mdh2 (125368146).
Phosphoenolpyruvate => Pyruvate. ATP + Pyruvate <=> ADP + Phosphoenolpyruvate (R00200, EC 2.7.1.40). Catalysed by pyruvate kinase: Pkm (125367909); pyruvate kinase isozymes R/L: Pklr (125359210).
Acetyl phosphate => Acetate. Acetyl phosphate + H2O <=> Acetate + Orthophosphate (R00317, EC 3.6.1.7). Catalysed by acylphosphatase: Acyp2 (125356449), Acyp1 (125362901).
Acetyl-CoA => Acetate. Acetyl-CoA + H2O <=> CoA + Acetate (R00227, EC 3.1.2.1). Catalysed by acetyl-CoA hydrolase: Acot12 (125340113).
Acetate <=> Acetyl adenylate. ATP + Acetate <=> Diphosphate + Acetyl adenylate (R00316, EC 6.2.1.1). Catalysed by acetyl-CoA synthetase: Acss1 (125353182), Acss2 (125353406).
Acetyl adenylate <=> Acetyl-CoA. Acetyl adenylate + CoA <=> AMP + Acetyl-CoA (R00236, EC 6.2.1.1). Catalysed by acetyl-CoA synthetase: Acss1, Acss2.
Acetyl-CoA => Acetoacetyl-CoA. 2 Acetyl-CoA <=> CoA + Acetoacetyl-CoA (R00238, EC 2.3.1.9). Catalysed by acetyl-CoA C-acetyltransferase: Acat1 (125349553), 125357459, 125357460.
(S)-Malate <=> Pyruvate. (S)-Malate + NAD+ <=> Pyruvate + CO2 + NADH + H+ (R00214, EC 1.1.1.38). Catalysed by malate dehydrogenase (oxaloacetate-decarboxylating): Me2 (125363874).
Pyruvate => Oxaloacetate. ATP + Pyruvate + HCO3- <=> ADP + Orthophosphate + Oxaloacetate (R00344, EC 6.4.1.1). Catalysed by pyruvate carboxylase: Pc (125362661).
Acetyl-CoA => Malonyl-CoA. ATP + Acetyl-CoA + HCO3- <=> ADP + Orthophosphate + Malonyl-CoA (R00742, EC 6.4.1.2). Catalysed by acetyl-CoA carboxylase / biotin carboxylase 2: Acacb (125349023); acetyl-CoA carboxylase / biotin carboxylase 1: Acaca (125365198).
(R)-Lactate => Pyruvate. (R)-Lactate + 2 Ferricytochrome c <=> Pyruvate + 2 Ferrocytochrome c + 2 H+ (R00197, EC 1.1.2.4). Catalysed by D-lactate dehydrogenase (cytochrome): Ldhd (125358179).
Phosphoenolpyruvate => Pyruvate. Nucleoside triphosphate + Pyruvate <=> NDP + Phosphoenolpyruvate (R02320, EC 2.7.1.40). Catalysed by pyruvate kinase: Pkm; pyruvate kinase isozymes R/L: Pklr.
Oxaloacetate <=> Phosphoenolpyruvate. GTP + Oxaloacetate <=> GDP + Phosphoenolpyruvate + CO2 (R00431, EC 4.1.1.32). Catalysed by phosphoenolpyruvate carboxykinase (GTP): Pck1 (125353913), Pck2 (125363475).
Oxaloacetate <=> Phosphoenolpyruvate. ITP + Oxaloacetate <=> IDP + Phosphoenolpyruvate + CO2 (R00726, EC 4.1.1.32). Catalysed by phosphoenolpyruvate carboxykinase (GTP): Pck1, Pck2.
(S)-Malate <=> Fumarate. (S)-Malate <=> Fumarate + H2O (R01082, EC 4.2.1.2). Catalysed by fumarate hydratase, class II: Fh (125359246).
(S)-Lactate <=> Pyruvate. (S)-Lactate + NAD+ <=> Pyruvate + NADH + H+ (R00703, EC 1.1.1.27). Catalysed by L-lactate dehydrogenase: Ldhb (125342886), 125343828, 125357441, Ldha (125362673), 125362675.
Ethanol <=> Acetaldehyde. Ethanol + NADP+ <=> Acetaldehyde + NADPH + H+ (R00746, EC 1.1.1.2). Catalysed by alcohol dehydrogenase (NADP+): Akr1a1 (125355081).
Acetaldehyde <=> Acetate. Acetaldehyde + NAD+ + H2O <=> Acetate + NADH + H+ (R00710, EC 1.2.1.3). Catalysed by aldehyde dehydrogenase (NAD+): Aldh16a1 (125339046), Aldh2 (125349114), Aldh1b1 (125356095), Aldh3a2 (125366155); aldehyde dehydrogenase family 9 member A1: Aldh9a1 (125360268); aldehyde dehydrogenase family 7 member A1: Aldh7a1 (125359006).
Ethanol <=> Acetaldehyde. Ethanol + NAD+ <=> Acetaldehyde + NADH + H+ (R00754, EC 1.1.1.1). Catalysed by S-(hydroxymethyl)glutathione dehydrogenase / alcohol dehydrogenase: Adh5 (125341661); alcohol dehydrogenase 1/7: Adh1c (125341551), Adh7 (125341602), 125344991; alcohol dehydrogenase 4: Adh4 (125341660), 125344990.
(R)-S-Lactoylglutathione => (R)-Lactate. (R)-S-Lactoylglutathione + H2O <=> Glutathione + (R)-Lactate (R01736, EC 3.1.2.6). Catalysed by hydroxyacylglutathione hydrolase: Hagh (125340409).
(R)-Lactaldehyde <=> Methylglyoxal. (R)-Lactaldehyde + NAD+ <=> Methylglyoxal + NADH + H+ (R02527, EC 1.1.1.79). Catalysed by glyoxylate/hydroxypyruvate reductase: Grhpr (125343815).
(R)-S-Lactoylglutathione <=> Methylglyoxal. (R)-S-Lactoylglutathione <=> Glutathione + Methylglyoxal (R02530, EC 4.4.1.5). Catalysed by lactoylglutathione lyase: Glo1 (125352625), 125353207.

[Modules complete in this genome]
Pyruvate oxidation, pyruvate => acetyl-CoA (M00307)
